Organism: Neobacillus massiliamazoniensis. Proteins placed by automatic annotation (unreviewed entries).

Sub-pathway: 7,8-dihydroneopterin triphosphate from GTP
Step 1 of 1: GTP cyclohydrolase I (EC 3.5.4.16). Genes: folE (BN000_03928, A0A0U1P100)
  GTP + H2O = 7,8-dihydroneopterin 3'-triphosphate + formate + H(+) [RHEA:17473]

Pathway: 7,8-dihydroneopterin triphosphate biosynthesis (cofactor biosynthesis) in Neobacillus massiliamazoniensis.
